Urate degradation in Fusarium oligoseptatum

Class: Purine metabolism. Proteins placed by automatic annotation (unreviewed entries).

Sub-pathway: (S)-allantoin from urate
Step 1 of 3: factor independent urate hydroxylase (EC 1.7.3.3). Genes: CEP52_012571 (A0A428SXN0)
  urate + O2 + H2O = 5-hydroxyisourate + H2O2 [RHEA:21368]
